# Protein biosynthesis > ribosome biogenesis > large ribosomal subunit (LSU) > LSU processome > pre-60S ribosomal subunit nuclear assembly > regulatory GTPase (NOG1)

Organism: Cucumis sativus
Source: MapMan bin assignment (MapMan store resource 536)

Genes assigned to this bin (1):
- csav3_2g025380

Identifier: 17.1.2.2.1.14
Parent bin: Protein biosynthesis > ribosome biogenesis > large ribosomal subunit (LSU) > LSU processome > pre-60S ribosomal subunit nuclear assembly
